Pyruvate metabolism - Roseibium porphyridii
KEGG pathway rpop00620
Organism: Roseibium porphyridii (Prokaryotes > Bacteria > Alphaproteobacteria > Roseibium)
Projected from a reference pathway through KEGG orthologs, so not all of it need apply to this organism.
Class: Metabolism > Carbohydrate metabolism

Pyruvate oxidation, pyruvate => acetyl-CoA (module M00307, complete in this genome)
1) Pyruvate + Thiamin diphosphate => 2-(alpha-Hydroxyethyl)thiamine diphosphate. Pyruvate + Thiamin diphosphate <=> 2-(alpha-Hydroxyethyl)thiamine diphosphate + CO2 (R00014, EC 1.2.4.1). Catalysed by pyruvate dehydrogenase E1 component subunit alpha: pdhA (K1718_14800); pyruvate dehydrogenase E1 component subunit beta: K1718_14805; pyruvate dehydrogenase E1 component: K1718_19210.
2) 2-(alpha-Hydroxyethyl)thiamine diphosphate + Enzyme N6-(lipoyl)lysine <=> [Dihydrolipoyllysine-residue acetyltransferase] S-acetyldihydrolipoyllysine + Thiamin diphosphate (R03270, EC 1.2.4.1). Catalysed by pyruvate dehydrogenase E1 component subunit alpha: pdhA; pyruvate dehydrogenase E1 component subunit beta: K1718_14805; pyruvate dehydrogenase E1 component: K1718_19210.
3) [Dihydrolipoyllysine-residue acetyltransferase] S-acetyldihydrolipoyllysine <=> Acetyl-CoA + Enzyme N6-(dihydrolipoyl)lysine. Acetyl-CoA + Enzyme N6-(dihydrolipoyl)lysine <=> CoA + [Dihydrolipoyllysine-residue acetyltransferase] S-acetyldihydrolipoyllysine (R02569, EC 2.3.1.12). Catalysed by pyruvate dehydrogenase E2 component (dihydrolipoyllysine-residue acetyltransferase): K1718_14810.
- Alternative to steps 1-3: Pyruvate => Acetyl-CoA. Pyruvate + CoA + NAD+ <=> Acetyl-CoA + CO2 + NADH + H+ (R00209, EC 1.2.1.104). Catalysed by pyruvate dehydrogenase E1 component subunit alpha: pdhA; pyruvate dehydrogenase E1 component subunit beta: K1718_14805; pyruvate dehydrogenase E1 component: K1718_19210; dihydrolipoyl dehydrogenase: lpdA (K1718_14815), lpdA (K1718_26610); pyruvate dehydrogenase E2 component (dihydrolipoyllysine-residue acetyltransferase): K1718_14810. Alternatively: 2 Reduced ferredoxin + Acetyl-CoA + CO2 + 2 H+ <=> 2 Oxidized ferredoxin + Pyruvate + CoA (R01196, EC 1.2.7.1). Catalysed by pyruvate ferredoxin oxidoreductase alpha subunit: porA (K1718_16225); pyruvate ferredoxin oxidoreductase beta subunit: K1718_16220; pyruvate ferredoxin oxidoreductase gamma subunit: K1718_16230.
4) Enzyme N6-(dihydrolipoyl)lysine <=> Enzyme N6-(lipoyl)lysine. Enzyme N6-(dihydrolipoyl)lysine + NAD+ <=> Enzyme N6-(lipoyl)lysine + NADH + H+ (R07618, EC 1.8.1.4). Catalysed by dihydrolipoyl dehydrogenase: lpdA.

CAM (Crassulacean acid metabolism), light (module M00169, complete in this genome)
1) (S)-Malate <=> Pyruvate + CO2. (S)-Malate + NADP+ <=> Pyruvate + CO2 + NADPH + H+ (R00216, EC 1.1.1.40). Catalysed by malate dehydrogenase (oxaloacetate-decarboxylating)(NADP+): K1718_01930, K1718_22405.
2) Pyruvate <=> Phosphoenolpyruvate. ATP + Pyruvate + Orthophosphate <=> AMP + Phosphoenolpyruvate + Diphosphate (R00206, EC 2.7.9.1). Catalysed by pyruvate, orthophosphate dikinase: ppdK (K1718_12740).

Further reactions
- Acetyl phosphate <=> Acetate. ATP + Acetate <=> ADP + Acetyl phosphate (R00315, EC 2.7.2.1). Catalysed by acetate kinase: K1718_13110, K1718_24455.
- Oxaloacetate <=> (S)-Malate. (S)-Malate + NAD+ <=> Oxaloacetate + NADH + H+ (R00342, EC 1.1.1.37). Catalysed by malate dehydrogenase: mdh (K1718_26650).
- Phosphoenolpyruvate => Pyruvate. ATP + Pyruvate <=> ADP + Phosphoenolpyruvate (R00200, EC 2.7.1.40). Catalysed by pyruvate kinase: pyk (K1718_04940).
- Acetyl phosphate => Acetate. Acetyl phosphate + H2O <=> Acetate + Orthophosphate (R00317, EC 3.6.1.7). Catalysed by acylphosphatase: K1718_13805.
- Acetate <=> Acetyl adenylate. ATP + Acetate <=> Diphosphate + Acetyl adenylate (R00316, EC 6.2.1.1). Catalysed by acetyl-CoA synthetase: acs (K1718_02405), K1718_03460, K1718_04085.
- Acetyl adenylate <=> Acetyl-CoA. Acetyl adenylate + CoA <=> AMP + Acetyl-CoA (R00236, EC 6.2.1.1). Catalysed by acetyl-CoA synthetase: acs, K1718_03460, K1718_04085.
- Acetyl-CoA => Acetoacetyl-CoA. 2 Acetyl-CoA <=> CoA + Acetoacetyl-CoA (R00238, EC 2.3.1.9). Catalysed by acetyl-CoA C-acetyltransferase: K1718_01340, bktB (K1718_02715), K1718_03005, K1718_21555, K1718_23555.
- Acetyl-CoA => (S)-Malate. (S)-Malate + CoA <=> Acetyl-CoA + H2O + Glyoxylate (R00472, EC 2.3.3.9). Catalysed by malate synthase: K1718_21985.
- Pyruvate => Oxaloacetate. ATP + Pyruvate + HCO3- <=> ADP + Orthophosphate + Oxaloacetate (R00344, EC 6.4.1.1). Catalysed by pyruvate carboxylase: pyc (K1718_03275).
- Acetyl-CoA => Malonyl-CoA. ATP + Acetyl-CoA + HCO3- <=> ADP + Orthophosphate + Malonyl-CoA (R00742, EC 6.4.1.2). Catalysed by acetyl-CoA carboxylase, biotin carboxylase subunit: accC (K1718_14205); acetyl-CoA carboxylase carboxyl transferase subunit alpha: K1718_03385; acetyl-CoA carboxylase carboxyl transferase subunit beta: accD (K1718_01405); acetyl-CoA carboxylase biotin carboxyl carrier protein: accB (K1718_14210).
- Acetyl-CoA <=> Acetate. Acetyl-CoA + Propanoate <=> Acetate + Propanoyl-CoA (R00928, EC 2.8.3.1). Catalysed by propionate CoA-transferase: K1718_20230, K1718_27175.
- Acetyl-CoA => alpha-Isopropylmalate. alpha-Isopropylmalate + CoA <=> Acetyl-CoA + 3-Methyl-2-oxobutanoic acid + H2O (R01213, EC 2.3.3.13). Catalysed by 2-isopropylmalate synthase: K1718_10105, cimA (K1718_18150).
- Pyruvate <=> (R)-Lactate. (R)-Lactate + Quinone <=> Pyruvate + Hydroquinone (R11591, EC 1.1.5.12). Catalysed by D-lactate dehydrogenase (quinone): dld (K1718_02760).
- (R)-Lactate => Pyruvate. (R)-Lactate + 2 Ferricytochrome c <=> Pyruvate + 2 Ferrocytochrome c + 2 H+ (R00197, EC 1.1.2.4). Catalysed by D-lactate dehydrogenase (cytochrome): K1718_09980.
- (R)-Lactate <=> Pyruvate. (R)-Lactate + NAD+ <=> Pyruvate + NADH + H+ (R00704, EC 1.1.1.28). Catalysed by D-lactate dehydrogenase (quinone): dld.
- Oxaloacetate <=> Phosphoenolpyruvate. ATP + Oxaloacetate <=> ADP + Phosphoenolpyruvate + CO2 (R00341, EC 4.1.1.49). Catalysed by phosphoenolpyruvate carboxykinase (ATP): K1718_26485.
- Phosphoenolpyruvate => Pyruvate. Nucleoside triphosphate + Pyruvate <=> NDP + Phosphoenolpyruvate (R02320, EC 2.7.1.40). Catalysed by pyruvate kinase: pyk.
- (S)-Malate <=> Fumarate. (S)-Malate <=> Fumarate + H2O (R01082, EC 4.2.1.2). Catalysed by fumarate hydratase, class I: K1718_17055; fumarate hydratase, class II: fumC (K1718_14620).
- (S)-Lactate => Pyruvate. (S)-Lactate + 2 Ferricytochrome c <=> Pyruvate + 2 Ferrocytochrome c + 2 H+ (R00196, EC 1.1.2.3). Catalysed by L-lactate dehydrogenase (cytochrome): K1718_23205.
- Acetaldehyde <=> Acetate. Acetaldehyde + NAD+ + H2O <=> Acetate + NADH + H+ (R00710, EC 1.2.1.3). Catalysed by aldehyde dehydrogenase (NAD+): K1718_11675, K1718_19265, K1718_21895.
- Ethanol <=> Acetaldehyde. Ethanol + NAD+ <=> Acetaldehyde + NADH + H+ (R00754, EC 1.1.1.1). Catalysed by S-(hydroxymethyl)glutathione dehydrogenase / alcohol dehydrogenase: K1718_07695, K1718_16805; alcohol dehydrogenase, propanol-preferring: K1718_01705.
- (R)-S-Lactoylglutathione => (R)-Lactate. (R)-S-Lactoylglutathione + H2O <=> Glutathione + (R)-Lactate (R01736, EC 3.1.2.6). Catalysed by hydroxyacylglutathione hydrolase: gloB (K1718_03100), K1718_08840.
- Methylglyoxal => Pyruvate. Methylglyoxal + NAD+ + H2O <=> Pyruvate + NADH + H+ (R00203, EC 1.2.1.22). Catalysed by lactaldehyde dehydrogenase / glycolaldehyde dehydrogenase: K1718_07055.
- (S)-Lactaldehyde => (S)-Lactate. (S)-Lactaldehyde + NAD+ + H2O <=> (S)-Lactate + NADH + H+ (R01446, EC 1.2.1.22). Catalysed by lactaldehyde dehydrogenase / glycolaldehyde dehydrogenase: K1718_07055.
- (R)-S-Lactoylglutathione <=> Methylglyoxal. (R)-S-Lactoylglutathione <=> Glutathione + Methylglyoxal (R02530, EC 4.4.1.5). Catalysed by lactoylglutathione lyase: K1718_09070, K1718_11615, K1718_16565, K1718_24045.
- Ethanol <=> Acetaldehyde. Ethanol + 2 Ferricytochrome c <=> 2 Ferrocytochrome c + Acetaldehyde + 2 H+ (R05198, EC 1.1.2.8). Catalysed by alcohol dehydrogenase (cytochrome c): K1718_19365.

Compounds on the reference map, across all species
Pyruvate; Acetyl-CoA; Acetate; Oxaloacetate; Succinate; Formate; Thiamin diphosphate; Phosphoenolpyruvate; Malonyl-CoA; Acetaldehyde; Fumarate; (S)-Malate; (S)-Lactate; Acetyl phosphate; (R)-Lactate; Acetoacetyl-CoA; (S)-Lactaldehyde; Ethanol; Methylglyoxal; (R)-Lactaldehyde; (R)-2-Hydroxybutane-1,2,4-tricarboxylate; (R)-2-Ethylmalate; alpha-Isopropylmalate; Acetylenedicarboxylate; (R)-S-Lactoylglutathione; 2-Hydroxyethylenedicarboxylate; 2-(alpha-Hydroxyethyl)thiamine diphosphate; Acetyl adenylate; 2-Propylmalate; Enzyme N6-(lipoyl)lysine; Enzyme N6-(dihydrolipoyl)lysine; [Dihydrolipoyllysine-residue acetyltransferase] S-acetyldihydrolipoyllysine

Modules complete in this genome
- Pyruvate oxidation, pyruvate => acetyl-CoA (M00307)
- CAM (Crassulacean acid metabolism), light (M00169)

Related pathways
- Glycolysis / Gluconeogenesis; Citrate cycle (TCA cycle); Fatty acid biosynthesis; Alanine, aspartate and glutamate metabolism; Glycine, serine and threonine metabolism; Valine, leucine and isoleucine biosynthesis; Lysine biosynthesis; Glyoxylate and dicarboxylate metabolism; Propanoate metabolism; Butanoate metabolism; Nicotinate and nicotinamide metabolism
